Organism: Streptomyces ficellus. Proteins placed by automatic annotation (unreviewed entries).

Member: 3-hydroxyacyl-CoA dehydrogenase (EC 1.1.1.35). Genes: EIZ62_04575 (A0A6I6F0Z5), EIZ62_06695 (A0A6I6FNN5)
  a (3S)-3-hydroxyacyl-CoA + NAD(+) = a 3-oxoacyl-CoA + NADH + H(+) [RHEA:22432]

Pathway: fatty acid beta-oxidation (lipid metabolism) in Streptomyces ficellus.
